A KEGG organism pathway
Organism: Actinoalloteichus hymeniacidonis (Prokaryotes > Bacteria > Actinomycetota > Actinoalloteichus)
Genes are placed on KEGG's reference pathway by orthology. The organism may not use every step.

[Reaction sequence 1]
1) Ammonia => L-Glutamine. ATP + L-Glutamate + Ammonia <=> ADP + Orthophosphate + L-Glutamine (R00253, EC 6.3.1.2). Catalysed by glutamine synthetase: TL08_21915, TL08_21980.
2) L-Glutamine => Carbamoyl phosphate. 2 ATP + L-Glutamine + HCO3- + H2O <=> 2 ADP + Orthophosphate + L-Glutamate + Carbamoyl phosphate (R00575, EC 6.3.5.5). Catalysed by carbamoyl-phosphate synthase large subunit: TL08_11500; carbamoyl-phosphate synthase small subunit: TL08_11495.
3) Carbamoyl phosphate => L-Citrulline. Carbamoyl phosphate + L-Ornithine <=> Orthophosphate + L-Citrulline (R01398, EC 2.1.3.3). Catalysed by ornithine carbamoyltransferase: TL08_14915, TL08_18105.
4) L-Citrulline => N-(L-Arginino)succinate. ATP + L-Citrulline + L-Aspartate <=> AMP + Diphosphate + N-(L-Arginino)succinate (R01954, EC 6.3.4.5). Catalysed by argininosuccinate synthase: TL08_16345.
5) N-(L-Arginino)succinate => L-Arginine. N-(L-Arginino)succinate <=> Fumarate + L-Arginine (R01086, EC 4.3.2.1). Catalysed by argininosuccinate lyase: TL08_18095.
6) L-Arginine => CO2 + Ammonia. L-Arginine + 2 H2O <=> L-Ornithine + CO2 + 2 Ammonia (R13308, EC 3.5.3.27). Catalysed by arginine dihydrolase: TL08_02705.

[Reaction sequence 2]
1) L-Glutamate => N-Acetyl-L-glutamate. Acetyl-CoA + L-Glutamate <=> CoA + N-Acetyl-L-glutamate (R00259, EC 2.3.1.1). Catalysed by amino-acid N-acetyltransferase: TL08_09360; glutamate N-acetyltransferase / amino-acid N-acetyltransferase: TL08_18120.
2) N-Acetyl-L-glutamate => N-Acetyl-L-glutamate 5-phosphate. ATP + N-Acetyl-L-glutamate <=> ADP + N-Acetyl-L-glutamate 5-phosphate (R02649, EC 2.7.2.8). Catalysed by acetylglutamate kinase: TL08_18115.
3) N-Acetyl-L-glutamate 5-phosphate => N-Acetyl-L-glutamate 5-semialdehyde. N-Acetyl-L-glutamate 5-semialdehyde + Orthophosphate + NADP+ <=> N-Acetyl-L-glutamate 5-phosphate + NADPH + H+ (R03443, EC 1.2.1.38). Catalysed by N-acetyl-gamma-glutamyl-phosphate reductase: TL08_18125.
4) N-Acetyl-L-glutamate 5-semialdehyde => N-Acetylornithine. N-Acetylornithine + 2-Oxoglutarate <=> N-Acetyl-L-glutamate 5-semialdehyde + L-Glutamate (R02283, EC 2.6.1.11). Catalysed by acetylornithine/N-succinyldiaminopimelate aminotransferase: TL08_05030, TL08_18110.
5) N-Acetylornithine <=> L-Ornithine. N-Acetylornithine + L-Glutamate <=> L-Ornithine + N-Acetyl-L-glutamate (R02282, EC 2.3.1.35). Catalysed by glutamate N-acetyltransferase / amino-acid N-acetyltransferase: TL08_18120.

[Further reactions]
L-Glutamate <=> Ammonia. L-Glutamate + NAD+ + H2O <=> 2-Oxoglutarate + Ammonia + NADH + H+ (R00243, EC 1.4.1.2, 1.4.1.3). Catalysed by glutamate dehydrogenase (NAD(P)+): TL08_07190; glutamate dehydrogenase: TL08_07840.
L-Glutamate <=> Ammonia. L-Glutamate + NADP+ + H2O <=> 2-Oxoglutarate + Ammonia + NADPH + H+ (R00248, EC 1.4.1.3). Catalysed by glutamate dehydrogenase (NAD(P)+): TL08_07190.
L-Arginine <=> L-Citrulline. L-Arginine + H2O <=> L-Citrulline + Ammonia (R00552, EC 3.5.3.6). Catalysed by arginine deiminase: TL08_00505.
L-Arginine <=> L-Citrulline. 2 L-Arginine + 3 Reduced flavodoxin + 4 Oxygen <=> 2 L-Citrulline + 2 Nitric oxide + 3 Oxidized flavodoxin + 4 H2O (R11711, EC 1.14.14.47). Catalysed by nitric-oxide synthase, bacterial: TL08_17805, TL08_26260.
L-Glutamine => Ammonia. L-Glutamine + H2O <=> L-Glutamate + Ammonia (R00256, EC 3.5.1.2, 6.3.5.5). Catalysed by carbamoyl-phosphate synthase large subunit: TL08_11500; carbamoyl-phosphate synthase small subunit: TL08_11495; phosphoribosylformylglycinamidine synthase subunit PurQ / glutaminase: TL08_26050.
2-Oxoglutarate => L-Glutamate. L-Aspartate + 2-Oxoglutarate <=> Oxaloacetate + L-Glutamate (R00355, EC 2.6.1.1). Catalysed by aspartate aminotransferase: TL08_02865.

The pathway described above: Arginine biosynthesis - Actinoalloteichus hymeniacidonis
KEGG pathway ahm00220
Class: Metabolism > Amino acid metabolism

[Modules complete in this genome]
Ornithine biosynthesis, glutamate => ornithine (M00028)
Arginine biosynthesis, ornithine => arginine (M00844)
Ornithine-ammonia cycle (M00978)
